A KEGG organism pathway
Organism: Kribbella soli (Prokaryotes > Bacteria > Actinomycetota > Kribbella)
Derived from the reference map by orthology, which does not show that the pathway is active here.

## Reaction sequence 1
(1) UDP => dUDP. dUDP + Thioredoxin disulfide + H2O <=> Thioredoxin + UDP (R02018, EC 1.17.4.1). Catalysed by ribonucleoside-diphosphate reductase alpha chain: OG809_39200, OG809_40300; ribonucleoside-diphosphate reductase beta chain: OG809_05055, OG809_40305.
(2) dUDP <=> dUTP. ATP + dUDP <=> ADP + dUTP (R02331, EC 2.7.4.6). Catalysed by nucleoside-diphosphate kinase: ndk (OG809_23865).
(3) dUTP => dUMP. dUTP + H2O <=> dUMP + Diphosphate (R02100, EC 3.6.1.23). Catalysed by dUTP diphosphatase: dut (OG809_29165).
(4) dUMP => dTMP. dUMP + 5,10-Methylenetetrahydrofolate <=> Dihydrofolate + dTMP (R02101, EC 2.1.1.45). Catalysed by thymidylate synthase: OG809_05385.
(5) dTMP => dTDP. ATP + dTMP <=> ADP + dTDP (R02094, EC 2.7.4.9). Catalysed by dTMP kinase: tmk (OG809_14775).
(6) dTDP <=> dTTP. ATP + dTDP <=> ADP + dTTP (R02093, EC 2.7.4.6). Catalysed by nucleoside-diphosphate kinase: ndk.

## Reaction sequence 2
(1) UMP <=> UDP. ATP + UMP <=> ADP + UDP (R00158, EC 2.7.4.22). Catalysed by uridylate kinase: pyrH (OG809_39550), pyrH (OG809_32410).
(2) UDP <=> UTP. ATP + UDP <=> ADP + UTP (R00156, EC 2.7.4.6). Catalysed by nucleoside-diphosphate kinase: ndk.
(3) UTP => CTP. ATP + UTP + Ammonia <=> ADP + Orthophosphate + CTP (R00571, EC 6.3.4.2). Catalysed by CTP synthase: OG809_41960. Alternatively: ATP + UTP + L-Glutamine + H2O <=> ADP + Orthophosphate + CTP + L-Glutamate (R00573, EC 6.3.4.2). Catalysed by CTP synthase: OG809_41960.
(4) CTP <=> CDP. ATP + CDP <=> ADP + CTP (R00570, EC 2.7.4.6). Catalysed by nucleoside-diphosphate kinase: ndk.

## Reaction sequence 3
(1) ADP => dADP. dADP + Thioredoxin disulfide + H2O <=> Thioredoxin + ADP (R02017, EC 1.17.4.1). Catalysed by ribonucleoside-diphosphate reductase alpha chain: OG809_39200, OG809_40300; ribonucleoside-diphosphate reductase beta chain: OG809_05055, OG809_40305.
(2) dADP => dATP. ATP + dADP <=> ADP + dATP (R01137, EC 2.7.4.6). Catalysed by nucleoside-diphosphate kinase: ndk.
(3) New starting compound: GDP => dGDP. dGDP + Thioredoxin disulfide + H2O <=> GDP + Thioredoxin (R02019, EC 1.17.4.1). Catalysed by ribonucleoside-diphosphate reductase alpha chain: OG809_39200, OG809_40300; ribonucleoside-diphosphate reductase beta chain: OG809_05055, OG809_40305.
(4) dGDP => dGTP. ATP + dGDP <=> ADP + dGTP (R01857, EC 2.7.4.6). Catalysed by nucleoside-diphosphate kinase: ndk.
(5) New starting compound: CDP => dCDP. dCDP + Thioredoxin disulfide + H2O <=> Thioredoxin + CDP (R02024, EC 1.17.4.1). Catalysed by ribonucleoside-diphosphate reductase alpha chain: OG809_39200, OG809_40300; ribonucleoside-diphosphate reductase beta chain: OG809_05055, OG809_40305.
(6) dCDP <=> dCTP. ATP + dCDP <=> ADP + dCTP (R02326, EC 2.7.4.6). Catalysed by nucleoside-diphosphate kinase: ndk.
(7) New starting compound: UDP => dUDP. Reaction R02018 (OG809_39200, OG809_40300, OG809_05055, OG809_40305), as in step 1 of reaction sequence 1.
(8) dUDP <=> dUTP. Reaction R02331 (ndk), as in step 2 of reaction sequence 1.

## Reaction sequence 4
(1) L-Glutamine => Carbamoyl phosphate. 2 ATP + L-Glutamine + HCO3- + H2O <=> 2 ADP + Orthophosphate + L-Glutamate + Carbamoyl phosphate (R00575, EC 6.3.5.5). Catalysed by carbamoyl-phosphate synthase large subunit: carB (OG809_37175); carbamoyl-phosphate synthase small subunit: carA (OG809_37180).
(2) Carbamoyl phosphate => N-Carbamoyl-L-aspartate. Carbamoyl phosphate + L-Aspartate <=> Orthophosphate + N-Carbamoyl-L-aspartate (R01397, EC 2.1.3.2). Catalysed by aspartate carbamoyltransferase catalytic subunit: OG809_37195.
(3) N-Carbamoyl-L-aspartate <=> (S)-Dihydroorotate. (S)-Dihydroorotate + H2O <=> N-Carbamoyl-L-aspartate (R01993, EC 3.5.2.3). Catalysed by dihydroorotase: OG809_37190.
(4) (S)-Dihydroorotate <=> Orotate. (S)-Dihydroorotate + Quinone <=> Orotate + Hydroquinone (R01868, EC 1.3.5.2). Catalysed by dihydroorotate dehydrogenase: OG809_37170.
(5) Orotate + 5-Phospho-alpha-D-ribose 1-diphosphate <=> Orotidine 5'-phosphate. Orotidine 5'-phosphate + Diphosphate <=> Orotate + 5-Phospho-alpha-D-ribose 1-diphosphate (R01870, EC 2.4.2.10). Catalysed by orotate phosphoribosyltransferase: OG809_35395, pyrE (OG809_09455), OG809_38605.
(6) Orotidine 5'-phosphate => UMP. Orotidine 5'-phosphate <=> UMP + CO2 (R00965, EC 4.1.1.23). Catalysed by orotidine-5'-phosphate decarboxylase: pyrF (OG809_37165).

## Reaction sequence 5 (genes listed for only part of it)
(1) Uracil <=> 5,6-Dihydrouracil. Reaction R00978 or R00977. No gene is listed for this step.
(2) 5,6-Dihydrouracil <=> 3-Ureidopropionate. 5,6-Dihydrouracil + H2O <=> 3-Ureidopropionate (R02269, EC 3.5.2.2). Catalysed by dihydropyrimidinase: hydA (OG809_20370).
(3) 3-Ureidopropionate => beta-Alanine. 3-Ureidopropionate + H2O <=> beta-Alanine + CO2 + Ammonia (R00905, EC 3.5.1.6). Catalysed by beta-ureidopropionase: OG809_20365; beta-ureidopropionase / N-carbamoyl-L-amino-acid hydrolase: OG809_09650.
(4) New starting compound: Thymine <=> (R)-5,6-Dihydrothymine. Reaction R01415 or R11026. No gene is listed for this step.
(5) (R)-5,6-Dihydrothymine <=> (R)-3-Ureidoisobutyrate. (R)-5,6-Dihydrothymine + H2O <=> (R)-3-Ureidoisobutyrate (R03055, EC 3.5.2.2). Catalysed by dihydropyrimidinase: hydA.
(6) (R)-3-Ureidoisobutyrate => (R)-3-Amino-2-methylpropanoate. (R)-3-Ureidoisobutyrate + H2O <=> (R)-3-Amino-2-methylpropanoate + CO2 + Ammonia (R04666, EC 3.5.1.6). Catalysed by beta-ureidopropionase: OG809_20365; beta-ureidopropionase / N-carbamoyl-L-amino-acid hydrolase: OG809_09650.

## Further reactions
* Uracil => UMP. UMP + Diphosphate <=> Uracil + 5-Phospho-alpha-D-ribose 1-diphosphate (R00966, EC 2.4.2.9). Catalysed by uracil phosphoribosyltransferase: upp (OG809_13605); pyrimidine operon attenuation protein / uracil phosphoribosyltransferase: pyrR (OG809_37200).
* UMP => Uridine. UMP + H2O <=> Uridine + Orthophosphate (R00963, EC 3.1.3.5). Catalysed by 5'-nucleotidase: OG809_03770, OG809_16425, OG809_35510; 5'-nucleotidase: OG809_00415; 5'/3'-nucleotidase: surE (OG809_28675).
* Uridine => UMP. ATP + Uridine <=> ADP + UMP (R00964, EC 2.7.1.48). Catalysed by uridine kinase: OG809_13935.
* Uracil <=> Pseudouridine 5'-phosphate. Uracil + D-Ribose 5-phosphate <=> Pseudouridine 5'-phosphate + H2O (R01055, EC 4.2.1.70). Catalysed by pseudouridylate synthase: OG809_35325.
* Uridine => UMP. UTP + Uridine <=> UDP + UMP (R00967). Catalysed by uridine kinase: OG809_13935.
* Uridine => UMP. GTP + Uridine <=> GDP + UMP (R00968, EC 2.7.1.48). Catalysed by uridine kinase: OG809_13935.
* Uridine => UMP. ITP + Uridine <=> IDP + UMP (R00970). Catalysed by uridine kinase: OG809_13935.
* Uridine => Uracil. Uridine + H2O <=> Uracil + D-Ribose (R01080, EC 3.2.2.3, 3.2.2.8). Catalysed by pyrimidine-specific ribonucleoside hydrolase: OG809_36120.
* Uridine => UMP. dGTP + Uridine <=> dGDP + UMP (R01880). Catalysed by uridine kinase: OG809_13935.
* Uridine => UMP. dTTP + Uridine <=> dTDP + UMP (R02097). Catalysed by uridine kinase: OG809_13935.
* Uridine => UMP. dCTP + Uridine <=> dCDP + UMP (R02327). Catalysed by uridine kinase: OG809_13935.
* Uridine => UMP. dUTP + Uridine <=> dUDP + UMP (R02332). Catalysed by uridine kinase: OG809_13935.
* dUMP => dUDP. ATP + dUMP <=> ADP + dUDP (R02098, EC 2.7.4.9). Catalysed by dTMP kinase: tmk.
* dUMP => Deoxyuridine. dUMP + H2O <=> Deoxyuridine + Orthophosphate (R02102, EC 3.1.3.5). Catalysed by 5'-nucleotidase: OG809_03770, OG809_16425, OG809_35510; 5'-nucleotidase: OG809_00415; 5'/3'-nucleotidase: surE.
* Deoxyuridine => dUMP. ATP + Deoxyuridine <=> ADP + dUMP (R02099, EC 2.7.1.21). Catalysed by thymidine kinase: OG809_31965.
* Deoxyuridine <=> Uracil. Deoxyuridine + Orthophosphate <=> Uracil + 2-Deoxy-D-ribose 1-phosphate (R02484, EC 2.4.2.4). Catalysed by thymidine phosphorylase: OG809_18370.
* dTMP => Thymidine. dTMP + H2O <=> Thymidine + Orthophosphate (R01569, EC 3.1.3.5). Catalysed by 5'-nucleotidase: OG809_03770, OG809_16425, OG809_35510; 5'-nucleotidase: OG809_00415; 5'/3'-nucleotidase: surE.
* Thymidine => dTMP. ATP + Thymidine <=> ADP + dTMP (R01567, EC 2.7.1.21). Catalysed by thymidine kinase: OG809_31965.
* Thymidine <=> Thymine + 2-Deoxy-D-ribose 1-phosphate. Thymidine + Orthophosphate <=> Thymine + 2-Deoxy-D-ribose 1-phosphate (R01570, EC 2.4.2.4). Catalysed by thymidine phosphorylase: OG809_18370.
* dTTP => dTMP. dTTP + H2O <=> dTMP + Diphosphate (R11323, EC 3.6.1.-). Catalysed by nucleoside triphosphate pyrophosphatase: OG809_18890.
* UTP => UMP. UTP + H2O <=> UMP + Diphosphate (R00662, EC 3.6.1.-). Catalysed by nucleoside triphosphate pyrophosphatase: OG809_18890.
* CTP => CMP. CTP + H2O <=> CMP + Diphosphate (R00515, EC 3.6.1.-). Catalysed by nucleoside triphosphate pyrophosphatase: OG809_18890.
* Cytidine => CMP. ATP + Cytidine <=> ADP + CMP (R00513, EC 2.7.1.48). Catalysed by uridine kinase: OG809_13935.
* CMP => Cytidine. CMP + H2O <=> Cytidine + Orthophosphate (R00511, EC 3.1.3.5). Catalysed by 5'-nucleotidase: OG809_03770, OG809_16425, OG809_35510; 5'-nucleotidase: OG809_00415; 5'/3'-nucleotidase: surE.
* Cytidine => CMP. UTP + Cytidine <=> UDP + CMP (R00516). Catalysed by uridine kinase: OG809_13935.
* CMP <=> CDP. ATP + CMP <=> ADP + CDP (R00512, EC 2.7.4.25). Catalysed by CMP/dCMP kinase: cmk (OG809_33180).
* dCMP => Deoxycytidine. dCMP + H2O <=> Deoxycytidine + Orthophosphate (R01664, EC 3.1.3.5). Catalysed by 5'-nucleotidase: OG809_03770, OG809_16425, OG809_35510; 5'-nucleotidase: OG809_00415; 5'/3'-nucleotidase: surE.
* dCMP <=> dCDP. ATP + dCMP <=> ADP + dCDP (R01665, EC 2.7.4.25). Catalysed by CMP/dCMP kinase: cmk.
* 2'-Deoxy-5-hydroxymethylcytidine-5'-diphosphate => 2'-Deoxy-5-hydroxymethylcytidine-5'-triphosphate. 2'-Deoxy-5-hydroxymethylcytidine-5'-diphosphate + ATP <=> 2'-Deoxy-5-hydroxymethylcytidine-5'-triphosphate + ADP (R00139, EC 2.7.4.6). Catalysed by nucleoside-diphosphate kinase: ndk.
* Deoxycytidine => Deoxyuridine. Deoxycytidine + H2O <=> Deoxyuridine + Ammonia (R02485, EC 3.5.4.5). Catalysed by cytidine deaminase: OG809_18365, OG809_20400.
* dCTP => dUTP. dCTP + H2O <=> dUTP + Ammonia (R02325, EC 3.5.4.13). Catalysed by dCTP deaminase: dcd (OG809_09925).
* Cytidine => CMP. GTP + Cytidine <=> GDP + CMP (R00517, EC 2.7.1.48). Catalysed by uridine kinase: OG809_13935.
* Cytidine => CMP. dATP + Cytidine <=> dADP + CMP (R01548). Catalysed by uridine kinase: OG809_13935.
* Cytidine => Uridine. Cytidine + H2O <=> Uridine + Ammonia (R01878, EC 3.5.4.5). Catalysed by cytidine deaminase: OG809_18365, OG809_20400.
* Cytidine => CMP. dGTP + Cytidine <=> dGDP + CMP (R02091). Catalysed by uridine kinase: OG809_13935.
* Cytidine => Cytosine. Cytidine + H2O <=> Cytosine + D-Ribose (R02137, EC 3.2.2.8). Catalysed by pyrimidine-specific ribonucleoside hydrolase: OG809_36120.
* Cytidine => CMP. dCTP + Cytidine <=> dCDP + CMP (R02371). Catalysed by uridine kinase: OG809_13935.
* Cytidine => CMP. dUTP + Cytidine <=> dUDP + CMP (R02372). Catalysed by uridine kinase: OG809_13935.
* 2',3'-Cyclic UMP => 3'-UMP. 2',3'-Cyclic UMP + H2O <=> 3'-UMP (R03538, EC 3.1.4.16). Catalysed by 2',3'-cyclic-nucleotide 2'-phosphodiesterase / 3'-nucleotidase: OG809_20810.
* 3'-UMP => Uridine. 3'-UMP + H2O <=> Uridine + Orthophosphate (R01877, EC 3.1.3.6). Catalysed by 2',3'-cyclic-nucleotide 2'-phosphodiesterase / 3'-nucleotidase: OG809_20810; 5'/3'-nucleotidase: surE.
* 2',3'-Cyclic CMP => 3'-CMP. 2',3'-Cyclic CMP + H2O <=> 3'-CMP (R03929, EC 3.1.4.16). Catalysed by 2',3'-cyclic-nucleotide 2'-phosphodiesterase / 3'-nucleotidase: OG809_20810.
* 3'-CMP => Cytidine. 3'-CMP + H2O <=> Cytidine + Orthophosphate (R02370, EC 3.1.3.6). Catalysed by 2',3'-cyclic-nucleotide 2'-phosphodiesterase / 3'-nucleotidase: OG809_20810; 5'/3'-nucleotidase: surE.

## Compounds on the reference map, across all species
UDP; DNA; RNA; CMP; CTP; L-Glutamine; UTP; Urea; beta-Alanine; UMP; Uracil; CDP; 5-Phospho-alpha-D-ribose 1-diphosphate; Carbamoyl phosphate; Thymine; Thymidine; 3-Oxopropanoate; dCMP; Orotate; Uridine; (S)-Dihydroorotate; dTDP; dTMP; dUMP; Cytosine; Malonate; 5,6-Dihydrouracil; N-Carbamoyl-L-aspartate; dCTP; dTTP; dUTP; Cytidine; Deoxyuridine; 2-Deoxy-D-ribose 1-phosphate; dCDP; Barbiturate; Deoxycytidine; 3',5'-Cyclic CMP; 3-Hydroxypropanoate; Orotidine 5'-phosphate; Pseudouridine 5'-phosphate; (R)-3-Amino-2-methylpropanoate; dUDP; 3'-UMP; Carbamate; Pseudouridine; Methylmalonate; 2',3'-Cyclic CMP; 2',3'-Cyclic UMP; 5-Methylcytosine; 3-Ureidopropionate; 5-Hydroxymethyldeoxycytidylate; 5-Methylbarbiturate; 3'-CMP; P1,P4-Bis(5'-uridyl) tetraphosphate; 2'-Deoxy-5-hydroxymethylcytidine-5'-diphosphate; 2'-Deoxy-5-hydroxymethylcytidine-5'-triphosphate; 3-Oxo-3-ureidopropanoate; (Z)-3-Ureidoacrylate peracid; (Z)-3-Peroxyaminoacrylate; Aminoacrylate; Ureidoacrylate; 3-Oxo-3-ureidoisobutyrate; (R)-5,6-Dihydrothymine; (R)-3-Ureidoisobutyrate; 3',5'-Cyclic UMP

The pathway described above: Pyrimidine metabolism - Kribbella soli
KEGG pathway ksl00240
Class: Metabolism > Nucleotide metabolism

## Modules complete in this genome
* Pyrimidine ribonucleotide biosynthesis, UMP => UDP/UTP,CDP/CTP (M00052)
* Deoxyribonucleotide biosynthesis, ADP/GDP/CDP/UDP => dATP/dGTP/dCTP/dUTP (M00053)
* Pyrimidine deoxyribonucleotide biosynthesis, UDP => dTTP (M00938)

## Related pathways
* Pentose phosphate pathway; Arginine biosynthesis; Alanine, aspartate and glutamate metabolism; Valine, leucine and isoleucine degradation; beta-Alanine metabolism
